UDP-alpha-D-glucuronate biosynthesis in Chelonoidis abingdonii

Class: Nucleotide-sugar biosynthesis. Proteins placed by automatic annotation (unreviewed entries).

Sub-pathway: UDP-alpha-D-glucuronate from UDP-alpha-D-glucose
Step 1 of 1: UDP-glucose 6-dehydrogenase (EC 1.1.1.22). Genes: UGDH (A0A8C0GMY1)
  UDP-alpha-D-glucose + 2 NAD(+) + H2O = UDP-alpha-D-glucuronate + 2 NADH + 3 H(+) [RHEA:23596]
